# Arachidonic acid metabolism - Anopheles darlingi (American malaria mosquito)
KEGG pathway adar00590
Organism: Anopheles darlingi (American malaria mosquito) (Eukaryotes > Animals > Insects > Diptera)
Genes are placed on KEGG's reference pathway by orthology. The organism may not use every step.
Only part of this genome's gene assignments is listed here.
Class: Metabolism > Lipid metabolism

Reactions:
Phosphatidylcholine <=> Arachidonate. Phosphatidylcholine + H2O <=> 1-Acyl-sn-glycero-3-phosphocholine + Arachidonate (R01317, EC 3.1.1.4). Catalysed by calcium-independent phospholipase A2: iPLA2-VIA (125956467).
Prostaglandin F2alpha => 15-Keto-prostaglandin F2alpha. Prostaglandin F2alpha + NAD+ <=> 15-Keto-prostaglandin F2alpha + NADH + H+ (R02683, EC 1.1.1.141). Catalysed by 15-hydroxyprostaglandin dehydrogenase (NAD): 125957370.
Prostaglandin H2 <=> Prostaglandin E2 (R02265, EC 5.3.99.3). Catalysed by microsomal prostaglandin-E synthase 2: Su(P) (125956472).
Prostaglandin E2 => (5Z,13E)-11alpha-Hydroxy-9,15-dioxoprost-5,13-dienoate. Prostaglandin E2 + NAD+ <=> (5Z,13E)-11alpha-Hydroxy-9,15-dioxoprost-5,13-dienoate + NADH + H+ (R02580, EC 1.1.1.141). Catalysed by 15-hydroxyprostaglandin dehydrogenase (NAD): 125957370.
Prostaglandin H2 <=> Prostaglandin D2 (R02266, EC 5.3.99.2). Catalysed by prostaglandin-H2 D-isomerase / glutathione transferase: GstS1 (125956455).
Leukotriene A4 => Leukotriene B4. Leukotriene A4 + H2O <=> Leukotriene B4 (R03057, EC 3.3.2.6). Catalysed by leukotriene-A4 hydrolase: 125959911.
